Pathway: Pantothenate and CoA biosynthesis - Cellulophaga lytica HI1
KEGG pathway clh00770
Organism: Cellulophaga lytica HI1 (Prokaryotes > Bacteria > Bacteroidota > Cellulophaga)
Derived from the reference map by orthology, which does not show that the pathway is active here.
Class: Metabolism > Metabolism of cofactors and vitamins

## Coenzyme A biosynthesis, pantothenate => CoA (module M00120, complete in this genome)
Step 1: Pantothenate => D-4'-Phosphopantothenate. ATP + Pantothenate <=> ADP + D-4'-Phosphopantothenate (R03018, EC 2.7.1.33). Catalysed by type III pantothenate kinase: IX49_03810.
Step 2: D-4'-Phosphopantothenate => (R)-4'-Phosphopantothenoyl-L-cysteine. CTP + D-4'-Phosphopantothenate + L-Cysteine <=> CMP + Diphosphate + (R)-4'-Phosphopantothenoyl-L-cysteine (R04231, EC 6.3.2.5). Catalysed by phosphopantothenoylcysteine decarboxylase / phosphopantothenate---cysteine ligase: IX49_16645.
Step 3: (R)-4'-Phosphopantothenoyl-L-cysteine => Pantetheine 4'-phosphate. (R)-4'-Phosphopantothenoyl-L-cysteine <=> Pantetheine 4'-phosphate + CO2 (R03269, EC 4.1.1.36). Catalysed by phosphopantothenoylcysteine decarboxylase / phosphopantothenate---cysteine ligase: IX49_16645.
Step 4: Pantetheine 4'-phosphate <=> Dephospho-CoA. ATP + Pantetheine 4'-phosphate <=> Diphosphate + Dephospho-CoA (R03035, EC 2.7.7.3). Catalysed by pantetheine-phosphate adenylyltransferase: IX49_02570.
Step 5: Dephospho-CoA => CoA. ATP + Dephospho-CoA <=> ADP + CoA (R00130, EC 2.7.1.24). Catalysed by dephospho-CoA kinase: IX49_16615.

## Pantothenate biosynthesis, valine/L-aspartate => pantothenate (module M00119, partly present)
Step 1: L-Valine <=> 3-Methyl-2-oxobutanoic acid. L-Valine + 2-Oxoglutarate <=> 3-Methyl-2-oxobutanoic acid + L-Glutamate (R01214, EC 2.6.1.42). Catalysed by branched-chain amino acid aminotransferase: IX49_01385, IX49_16090.
Step 2: 3-Methyl-2-oxobutanoic acid => 2-Dehydropantoate. 5,10-Methylenetetrahydrofolate + 3-Methyl-2-oxobutanoic acid + H2O <=> Tetrahydrofolate + 2-Dehydropantoate (R01226, EC 2.1.2.11). Catalysed by 3-methyl-2-oxobutanoate hydroxymethyltransferase: IX49_13475.
Step 3: 2-Dehydropantoate <=> (R)-Pantoate. Reaction R02472. No gene is listed for this step.
Step 4: New starting compound: L-Aspartate => beta-Alanine. L-Aspartate <=> beta-Alanine + CO2 (R00489, EC 4.1.1.11). Catalysed by aspartate 1-decarboxylase: IX49_05110.
Step 5: (R)-Pantoate + beta-Alanine => Pantothenate. ATP + (R)-Pantoate + beta-Alanine <=> AMP + Diphosphate + Pantothenate (R02473, EC 6.3.2.1). Catalysed by pantoate--beta-alanine ligase: IX49_05105.

## Further reactions
  3-Aminopropanal => beta-Alanine. 3-Aminopropanal + NAD+ + H2O <=> beta-Alanine + NADH + H+ (R00904, EC 1.2.1.3). Catalysed by aldehyde dehydrogenase (NAD+): IX49_07795.
  CoA + Apo-[acyl-carrier protein] => Acyl-carrier protein + Adenosine 3',5'-bisphosphate. CoA + Apo-[acyl-carrier protein] <=> Adenosine 3',5'-bisphosphate + Acyl-carrier protein (R01625, EC 2.7.8.-). Catalysed by 4'-phosphopantetheinyl transferase: IX49_04885.
  Acyl-carrier protein => Pantetheine 4'-phosphate + Apo-[acyl-carrier protein]. Acyl-carrier protein + H2O <=> Pantetheine 4'-phosphate + Apo-[acyl-carrier protein] (R01623, EC 3.1.4.14). Catalysed by acyl carrier protein phosphodiesterase: IX49_14170.
  Pyruvate => (S)-2-Acetolactate. (S)-2-Acetolactate + CO2 <=> 2 Pyruvate (R00226, EC 2.2.1.6). Catalysed by acetolactate synthase I/II/III large subunit: IX49_13830; acetolactate synthase I/III small subunit: IX49_13835.
  (S)-2-Acetolactate => (R)-2,3-Dihydroxy-3-methylbutanoate. (R)-2,3-Dihydroxy-3-methylbutanoate + NADP+ <=> (S)-2-Acetolactate + NADPH + H+ (R04439, EC 1.1.1.86). Catalysed by ketol-acid reductoisomerase: IX49_13840.
  (R)-2,3-Dihydroxy-3-methylbutanoate => 3-Methyl-2-oxobutanoic acid. (R)-2,3-Dihydroxy-3-methylbutanoate <=> 3-Methyl-2-oxobutanoic acid + H2O (R04441, EC 4.2.1.9). Catalysed by dihydroxy-acid dehydratase: IX49_13825.
  Pantetheine => Pantetheine 4'-phosphate. ATP + Pantetheine <=> ADP + Pantetheine 4'-phosphate (R02971, EC 2.7.1.33). Catalysed by type III pantothenate kinase: IX49_03810.
  N-((R)-Pantothenoyl)-L-cysteine => (R)-4'-Phosphopantothenoyl-L-cysteine. ATP + N-((R)-Pantothenoyl)-L-cysteine <=> ADP + (R)-4'-Phosphopantothenoyl-L-cysteine (R04391, EC 2.7.1.33). Catalysed by type III pantothenate kinase: IX49_03810.

## Modules complete in this genome
  Valine/isoleucine biosynthesis, pyruvate => valine / 2-oxobutanoate => isoleucine (M00019)
  Coenzyme A biosynthesis, pantothenate => CoA (M00120)
